Ribosome - Methanobrevibacter ruminantium
KEGG pathway mru03010
Organism: Methanobrevibacter ruminantium (Prokaryotes > Archaea > Methanobacteriota > Methanobrevibacter)
The steps and any description are KEGG's general ones. This genome's genes are matched to them by orthology.
Class: Genetic Information Processing > Translation

[Genes]
  rps2p (mru_0916): ribosomal protein S2P Rps2p [K02967]
  rps3p (mru_0857): ribosomal protein S3P Rps3p [K02982]
  rps4p (mru_0906): ribosomal protein S4P Rps4p [K02986]
  rps5p (mru_0872): ribosomal protein S5P Rps5p [K02988]
  rps7p (mru_1807): ribosomal protein S7P Rps7p [K02992]
  rps8p (mru_0867): ribosomal protein S8P Rps8p [K02994]
  rps9p (mru_0911): ribosomal protein S9P Rps9p [K02996]
  mru_1804: ribosomal protein S10P Rps10p [K02946]
  mru_0907: ribosomal protein S11P Rps11p [K02948]
  mru_1808: ribosomal protein S12P Rps12p [K02950]
  mru_0905: ribosomal protein S13P Rps13p [K02952]
  mru_0866: ribosomal protein S14P Rps14p [K02954]
  mru_2098: ribosomal protein S15P Rps15p [K02956]
  mru_0861: ribosomal protein S17P Rps17p [K02961]
  mru_0855: ribosomal protein S19P Rps19p [K02965]
  mru_0461: ribosomal protein S3Ae Rps3ae [K02984]
  rps4e (mru_0864): ribosomal protein S4e Rps4e [K02987]
  rps6e (mru_1485): ribosomal protein S6e Rps6e [K02991]
  rps8e (mru_1552): ribosomal protein S8e Rps8e [K02995]
  mru_1673: ribosomal protein S17e Rps17e [K02962]
  mru_0396: ribosomal protein S19e Rps19e [K02966]
  mru_1478: ribosomal protein S24e Rps24e [K02974]
  mru_0176: ribosomal protein S27e Rps27e [K02978]
  mru_1477: ribosomal protein S27ae Rps27ae [K02977]
  mru_1489: ribosomal protein S28e Rps28e [K02979]
  rpl1p (mru_0485): ribosomal protein L1P Rpl1p [K02863]
  rpl2p (mru_0854): ribosomal protein L2P Rpl2p [K02886]
  rpl3p (mru_0851): ribosomal protein L3P Rpl3p [K02906]
  rpl5p (mru_0865): ribosomal protein L5P Rpl5p [K02931]
  rpl6p (mru_0868): ribosomal protein L6P Rpl6p [K02933]
  rplPO (mru_0486): acidic ribosomal protein P0 RplPO [K02864]
  mru_0484: ribosomal protein L11P Rpl11p [K02867]
  mru_0487: ribosomal protein L12P Rpl12p [K02869]
  mru_0910: ribosomal protein L13P Rpl13p [K02871]
  mru_0862: ribosomal protein L14P Rpl14p [K02874]
  mru_0874: ribosomal protein L15P Rpl15p [K02876]
  mru_0871: ribosomal protein L18P Rpl18p [K02881]
  mru_0856: ribosomal protein L22P Rpl22p [K02890]
  mru_0853: ribosomal protein L23P Rpl23p [K02892]
  mru_0863: ribosomal protein L24P Rpl24p [K02895]
  mru_0858: ribosomal protein L29P Rpl29p [K02904]
  mru_0873: ribosomal protein L30P Rpl30p [K02907]
  rpl4p (mru_0852): ribosomal protein L4p Rpl4p [K02930]
  mru_1490: ribosomal protein L7Ae Rpl7ae [K02936]
  mru_1898: ribosomal protein L10e Rpl10e [K02866]
  mru_0880: ribosomal protein L14e Rpl14e [K02875]
  mru_1362: ribosomal protein L15e Rpl15e [K02877]
  mru_0909: ribosomal protein L18e Rpl18e [K02883]
  mru_0870: ribosomal protein L19e Rpl19e [K02885]
  mru_0162: ribosomal protein L21e Rpl21e [K02889]
  mru_1488: ribosomal protein L24e Rpl24e [K02896]
  mru_1810: ribosomal protein L30e Rpl30e [K02908]
  mru_0400: ribosomal protein L31e Rpl31e [K02910]
  mru_0869: ribosomal protein L32e Rpl32e [K02912]
  mru_0878: ribosomal protein L34e Rpl34e [K02915]
  mru_1281: ribosomal protein L37e Rpl37e [K02922]
  mru_1351: ribosomal protein L37Ae Rpl37ae [K02921]
  mru_0399: ribosomal protein L39e Rpl39e [K02924]
  mru_1100: ribosomal protein L40e Rpl40e [K02927]
  mru_0175: ribosomal protein L44e Rpl44e [K02929]
  rplX (mru_0402): ribosomal protein LX RplX [K02944]
  mru_2278: 16S ribosomal RNA [K01977]
  mru_2285: 16S ribosomal RNA [K01977]
  mru_2279: 23S ribosomal RNA [K01980]
  mru_2284: 23S ribosomal RNA [K01980]
  mru_2282: 5S ribosomal RNA [K01985]
  mru_2280: 5S ribosomal RNA [K01985]
  mru_2281: 5S ribosomal RNA [K01985]
  mru_2283: 5S ribosomal RNA [K01985]
